Taurine and hypotaurine metabolism - Thermoanaerobacterium thermosaccharolyticum DSM 571
KEGG pathway ttm00430
Organism: Thermoanaerobacterium thermosaccharolyticum DSM 571 (Prokaryotes > Bacteria > Clostridia > Thermoanaerobacterium)
The steps and any description are KEGG's general ones. This genome's genes are matched to them by orthology.
Class: Metabolism > Metabolism of other amino acids

[Phosphate acetyltransferase-acetate kinase pathway, acetyl-CoA => acetate (module M00579, complete in this genome)]
1. Acetyl-CoA <=> Acetyl phosphate. Acetyl-CoA + Orthophosphate <=> CoA + Acetyl phosphate (R00230, EC 2.3.1.8). Catalysed by phosphate acetyltransferase: Tthe_1502.
2. Acetyl phosphate <=> Acetate. ATP + Acetate <=> ADP + Acetyl phosphate (R00315, EC 2.7.2.1). Catalysed by acetate kinase: Tthe_1501.

[Compounds on the reference map, across all species]
Pyruvate; Acetyl-CoA; L-Glutamate; 2-Oxoglutarate; Acetate; L-Alanine; Acetaldehyde; Sulfite; L-Cysteine; Acetyl phosphate; Taurine; L-Cysteate; Hypotaurine; Sulfoacetaldehyde; 3-Sulfino-L-alanine; Cysteamine; Taurocyamine; N-Phosphotaurocyamine; Taurocholate; 2-Hydroxyethanesulfonate; 5-L-Glutamyl-taurine; Aminoacetaldehyde; Sulfoacetate; Sulfoacetyl-CoA

[Modules complete in this genome]
  Phosphate acetyltransferase-acetate kinase pathway, acetyl-CoA => acetate (M00579)

[Related pathways]
  Cysteine and methionine metabolism; Cyanoamino acid metabolism; Glutathione metabolism; Pyruvate metabolism; Sulfur metabolism
